Organism: Oceanisphaera psychrotolerans. Proteins placed by automatic annotation (unreviewed entries).

Sub-pathway: 2-amino-4-hydroxy-6-hydroxymethyl-7,8-dihydropteridine diphosphate from 7,8-dihydroneopterin triphosphate
Step 3 of 4: dihydroneopterin aldolase (EC 4.1.2.25); 7,8-dihydroneopterin epimerase (EC 5.1.99.8). Genes: BFR47_07280 (A0A1J4Q9G2)
  7,8-dihydroneopterin = 6-hydroxymethyl-7,8-dihydropterin + glycolaldehyde [RHEA:10540]
  7,8-dihydroneopterin = 7,8-dihydromonapterin [RHEA:45328]

Sub-pathway: 7,8-dihydrofolate from 2-amino-4-hydroxy-6-hydroxymethyl-7,8-dihydropteridine diphosphate and 4-aminobenzoate
Step 1 of 2: dihydropteroate synthase (EC 2.5.1.15). Genes: BFR47_02960 (A0A1J4QBX5)
  (7,8-dihydropterin-6-yl)methyl diphosphate + 4-aminobenzoate = 7,8-dihydropteroate + diphosphate [RHEA:19949]
Step 2 of 2: tetrahydrofolate synthase (EC 6.3.2.17); dihydrofolate synthase (EC 6.3.2.12). Genes: BFR47_10885 (A0A1J4QJN0)
  (6S)-5,6,7,8-tetrahydrofolyl-(gamma-L-Glu)(n) + L-glutamate + ATP = (6S)-5,6,7,8-tetrahydrofolyl-(gamma-L-Glu)(n+1) + ADP + phosphate + H(+) [RHEA:10580]
  7,8-dihydropteroate + L-glutamate + ATP = 7,8-dihydrofolate + ADP + phosphate + H(+) [RHEA:23584]
  10-formyltetrahydrofolyl-(gamma-L-Glu)(n) + L-glutamate + ATP = 10-formyltetrahydrofolyl-(gamma-L-Glu)(n+1) + ADP + phosphate + H(+) [RHEA:51904]
  (6R)-5,10-methylenetetrahydrofolyl-(gamma-L-Glu)(n) + L-glutamate + ATP = (6R)-5,10-methylenetetrahydrofolyl-(gamma-L-Glu)(n+1) + ADP + phosphate + H(+) [RHEA:51912]

Sub-pathway: 5,6,7,8-tetrahydrofolate from 7,8-dihydrofolate
Step 1 of 1: dihydrofolate reductase (EC 1.5.1.3). Genes: BFR47_10425 (A0A1J4QFZ9)
  (6S)-5,6,7,8-tetrahydrofolate + NADP(+) = 7,8-dihydrofolate + NADPH + H(+) [RHEA:15009]

Not placed at a step:
Other members. Genes: BFR47_14205 (A0A1J4QGW9)

Pathway: tetrahydrofolate biosynthesis (cofactor biosynthesis) in Oceanisphaera psychrotolerans.
